Organism: Solanum lycopersicum
Source: MapMan bin assignment (MapMan store resource 539)

Genes assigned to this bin (1):
- LOC101256335 (small ribosomal subunit protein uS9m)

MapMan bin: Protein biosynthesis > organelle machinery > mitochondrial ribosome biogenesis > small ribosomal subunit proteome > component uS9m
Identifier: 17.6.1.3.8
Parent bin: Protein biosynthesis > organelle machinery > mitochondrial ribosome biogenesis > small ribosomal subunit proteome
